Betaine biosynthesis via choline pathway in Albidovulum denitrificans

Class: Amine and polyamine biosynthesis. Proteins placed by automatic annotation (unreviewed entries).

Sub-pathway: betaine aldehyde from choline (cytochrome c reductase route)
Step 1 of 1: choline dehydrogenase (EC 1.1.99.1). Genes: LX70_01894 (A0A2S8S886)
  choline + A = betaine aldehyde + AH2 [RHEA:17433]

Not placed at a step:
Other members. Genes: betI (LX70_01893, A0A2S8S8B9)
